Organism: Hordeum vulgare
Source: MapMan bin assignment (PLAZA 5.0)

Genes assigned to this bin (2):
- Horvu_MOREX_1H01G272500
- Horvu_MOREX_5H01G419600

MapMan bin: Vesicle trafficking > post-Golgi trafficking > vesicle tethering > GARP/EARP complexes > component VPS52/POK
Identifier: 22.3.4.8.2
Parent bin: Vesicle trafficking > post-Golgi trafficking > vesicle tethering > GARP/EARP complexes
